Organism: Sulfuritalea hydrogenivorans sk43H DSM 22779, genome GCF_000828635.1 (Betaproteobacteria); 4 of 6 orthologous groups of one pathway present.

- PpsA, Phosphoenolpyruvate synthase/pyruvate phosphate dikinase (COG0574; EC 2.7.9.1;EC 2.7.9.2): SUTH_RS09230 (WP_041098759.1, 931 aa)
  pyruvate + phosphate + ATP = phosphoenolpyruvate + AMP + diphosphate + H(+); pyruvate + ATP + H2O = phosphoenolpyruvate + AMP + phosphate + 2 H(+)
- PckG, Phosphoenolpyruvate carboxykinase, GTP-dependent (COG1274; EC 4.1.1.32): SUTH_RS14940 (WP_041100370.1, 610 aa)
  oxaloacetate + GTP = phosphoenolpyruvate + GDP + CO2
- Fbp, Fructose-1,6-bisphosphatase (COG0158; EC 3.1.3.11): SUTH_RS03785 (WP_041097209.1, 363 aa), SUTH_RS15220 (WP_041100435.1, 332 aa)
  beta-D-fructose 1,6-bisphosphate + H2O = beta-D-fructose 6-phosphate + phosphate
- SuhB, Archaeal fructose-1,6-bisphosphatase (COG0483; EC 3.1.3.11): SUTH_RS07950 (WP_041098372.1, 268 aa)
  beta-D-fructose 1,6-bisphosphate + H2O = beta-D-fructose 6-phosphate + phosphate
Not found in this genome: PckA (COG1866), FbpC (COG3855)

Pathway or system: Gluconeogenesis.
